Organism: Ananas comosus
Source: MapMan bin assignment (PLAZA 5.0)

Genes assigned to this bin (3):
- Aco023421
- Aco022864
- Aco006647

MapMan bin: Protein biosynthesis > ribosome biogenesis > large ribosomal subunit (LSU) > LSU proteome > component RPL17
Identifier: 17.1.2.1.17
Parent bin: Protein biosynthesis > ribosome biogenesis > large ribosomal subunit (LSU) > LSU proteome
